One subsystem of Flavobacterium_sp_S1_bc01_testmultiplegenomes (TheMEMOLab/SalmonMicrobialGenomeAtlas_SMGA), a genome-scale metabolic model of Flavobacterium sp. S1: 19 reactions and 24 genes.

reaction | equation | compartment | EC | gene rule | PMID
Methyltransferase | 5 Methyltetrahydropteroyltri L glutamate + S-Adenosyl-L-homocysteine + H+ ⇌ S-Adenosyl-L-methionine + Tetrahydropteroyltri L glutamate | cytosol | - | Flavobacterium_sp._S1_bc01__testmultiplegenomes.RAST.CDS.1834 | -
Adenosylhomocysteinase | S-Adenosyl-L-homocysteine + H2O ⇌ Adenosine + L-homocysteine | cytosol | - | Flavobacterium_sp._S1_bc01__testmultiplegenomes.RAST.CDS.1872 | -
O-Acetyl-L-homoserine acetate-lyase | O-Acetyl-L-homoserine + Reduced thioredoxin + thiosulfate(2-) ⇌ Acetate + H+ + L-homocysteine + Sulfite + Oxidized thioredoxin | cytosol | - | Flavobacterium_sp._S1_bc01__testmultiplegenomes.RAST.CDS.1016 or Flavobacterium_sp._S1_bc01__testmultiplegenomes.RAST.CDS.1021 or Flavobacterium_sp._S1_bc01__testmultiplegenomes.RAST.CDS.2951 | -
cysteine synthase (Thiosulfate) | O-Acetyl-L-serine + Reduced thioredoxin + thiosulfate(2-) ⇌ Acetate + L-cysteine + H+ + Sulfite + Oxidized thioredoxin | cytosol | - | Flavobacterium_sp._S1_bc01__testmultiplegenomes.RAST.CDS.311 | -
Cysteine Desulfhydrase | L-cysteine + H2O → Hydrogen sulfide + Ammonium + Pyruvate | cytosol | 4.4.1.1, 4.4.1.28, 4.4.1.8 | Flavobacterium_sp._S1_bc01__testmultiplegenomes.RAST.CDS.1645 | -
O-acetylhomoserine (thiol)-lyase | O-Acetyl-L-homoserine + Hydrogen sulfide → Acetate + H+ + L-homocysteine | cytosol | 2.5.1.49 | Flavobacterium_sp._S1_bc01__testmultiplegenomes.RAST.CDS.1021 or Flavobacterium_sp._S1_bc01__testmultiplegenomes.RAST.CDS.1016 or Flavobacterium_sp._S1_bc01__testmultiplegenomes.RAST.CDS.2951 | -
Cystathionine Beta-Synthase | L-homocysteine + L-serine → L-cystathionine + H2O | cytosol | 4.2.1.22 | Flavobacterium_sp._S1_bc01__testmultiplegenomes.RAST.CDS.2693 or Flavobacterium_sp._S1_bc01__testmultiplegenomes.RAST.CDS.2228 | -
Cystathionine G-Lyase | L-cystathionine + H2O → 2-Oxobutanoate + L-cysteine + Ammonium | cytosol | 4.4.1.1 | Flavobacterium_sp._S1_bc01__testmultiplegenomes.RAST.CDS.1645 | -
Cysteine Transaminase | 2-Oxoglutarate + L-cysteine ⇌ L-glutamate + 3-mercaptopyruvate | cytosol | 2.6.1.1, 2.6.1.3 | Flavobacterium_sp._S1_bc01__testmultiplegenomes.RAST.CDS.2035 or Flavobacterium_sp._S1_bc01__testmultiplegenomes.RAST.CDS.2282 or Flavobacterium_sp._S1_bc01__testmultiplegenomes.RAST.CDS.992 | -
O-succinylhomoserine lyase (L-cysteine) | L-cysteine + O-Succinyl-L-homoserine → L-cystathionine + H+ + Succinate | cytosol | 2.5.1.48 | Flavobacterium_sp._S1_bc01__testmultiplegenomes.RAST.CDS.1021 or Flavobacterium_sp._S1_bc01__testmultiplegenomes.RAST.CDS.1016 or Flavobacterium_sp._S1_bc01__testmultiplegenomes.RAST.CDS.2951 | -
5-MethyltetrahydrofolateL-homocysteine S-methyltransferase | 5-Methyltetrahydrofolate + L-homocysteine ⇌ H+ + L-methionine + 5,6,7,8-Tetrahydrofolate | cytosol | - | Flavobacterium_sp._S1_bc01__testmultiplegenomes.RAST.CDS.1001 or Flavobacterium_sp._S1_bc01__testmultiplegenomes.RAST.CDS.1003 | -
Methionine Adenosyltransferase | ATP + H2O + L-methionine → S-Adenosyl-L-methionine + phosphate + Diphosphate | cytosol | 2.5.1.6 | Flavobacterium_sp._S1_bc01__testmultiplegenomes.RAST.CDS.1022 | -
L-methionine-S-oxide reductase, reversible | L-Methionine Sulfoxide + Reduced thioredoxin ⇌ H2O + L-methionine + Oxidized thioredoxin | cytosol | - | Flavobacterium_sp._S1_bc01__testmultiplegenomes.RAST.CDS.206 or Flavobacterium_sp._S1_bc01__testmultiplegenomes.RAST.CDS.2563 | -
5 methyltetrahydropteroyltriglutamate homocysteine S methyltransferase | 5 Methyltetrahydropteroyltri L glutamate + L-homocysteine → L-methionine + Tetrahydropteroyltri L glutamate | cytosol | - | Flavobacterium_sp._S1_bc01__testmultiplegenomes.RAST.CDS.1834 | -
cysteine synthase | O-Acetyl-L-serine + Hydrogen sulfide → Acetate + L-cysteine + H+ | cytosol | 2.5.1.47, 2.5.1.65 | Flavobacterium_sp._S1_bc01__testmultiplegenomes.RAST.CDS.311 | -
O-succinylhomoserine lyase (H2S), irreversible | Hydrogen sulfide + O-Succinyl-L-homoserine → H+ + L-homocysteine + Succinate | cytosol | 2.5.1.-, 2.5.1.48 | Flavobacterium_sp._S1_bc01__testmultiplegenomes.RAST.CDS.1021 or Flavobacterium_sp._S1_bc01__testmultiplegenomes.RAST.CDS.1016 or Flavobacterium_sp._S1_bc01__testmultiplegenomes.RAST.CDS.2951 | -
RE3009C | Phosphoadenosine phosphosulfate + Reduced thioredoxin → 2 H+ + adenosine 3,5-bismonophosphate(4-) + Sulfite + Oxidized thioredoxin | cytosol | - | Flavobacterium_sp._S1_bc01__testmultiplegenomes.RAST.CDS.1012 or (Flavobacterium_sp._S1_bc01__testmultiplegenomes.RAST.CDS.2852 or Flavobacterium_sp._S1_bc01__testmultiplegenomes.RAST.CDS.1154 or Flavobacterium_sp._S1_bc01__testmultiplegenomes.RAST.CDS.1839 or Flavobacterium_sp._S1_bc01__testmultiplegenomes.RAST.CDS.2929) | -
Serine acetyltransferase (EC 2.3.1.30) | Acetyl-CoA + L-serine → O-Acetyl-L-serine + CoA | cytosol | - | Flavobacterium_sp._S1_bc01__testmultiplegenomes.RAST.CDS.310 | -
L-Serine Ammonia-Lyase Ec:4.3.1.17 | L-serine → Ammonium + Pyruvate | cytosol | - | Flavobacterium_sp._S1_bc01__testmultiplegenomes.RAST.CDS.3767 and Flavobacterium_sp._S1_bc01__testmultiplegenomes.RAST.CDS.3767 | -

Subsystem: Methionine and cysteine metabolism